Organism: Pseudomonas mangiferae. Proteins placed by automatic annotation (unreviewed entries).

Sub-pathway: CoA from (R)-pantothenate
Step 1 of 5: pantothenate kinase (EC 2.7.1.33). Genes: coaX (FM069_19600, A0A553GU42)
  (R)-pantothenate + ATP = (R)-4'-phosphopantothenate + ADP + H(+) [RHEA:16373]
Step 3 of 5: phosphopantothenoylcysteine decarboxylase (EC 4.1.1.36); phosphopantothenate--cysteine ligase (CTP) (EC 6.3.2.5). Genes: coaBC (FM069_11195, A0A553GYH6)
  N-[(R)-4-phosphopantothenoyl]-L-cysteine + H(+) = (R)-4'-phosphopantetheine + CO2 [RHEA:16793]
  (R)-4'-phosphopantothenate + L-cysteine + CTP = N-[(R)-4-phosphopantothenoyl]-L-cysteine + CMP + diphosphate + H(+) [RHEA:19397]
Step 4 of 5: pantetheine-phosphate adenylyltransferase (EC 2.7.7.3). Genes: coaD (FM069_17030, A0A553GVV0)
  (R)-4'-phosphopantetheine + ATP + H(+) = 3'-dephospho-CoA + diphosphate [RHEA:19801]
Step 5 of 5: dephospho-CoA kinase (EC 2.7.1.24). Genes: coaE (FM069_02940, A0A553H332)
  3'-dephospho-CoA + ATP = ADP + CoA + H(+) [RHEA:18245]

Pathway: coenzyme A biosynthesis (cofactor biosynthesis) in Pseudomonas mangiferae.
